Clusters of the STRING functional association network
Organism: Papaver somniferum

Terpenoid transport, and Multidrug and toxic compound extrusion family, eukaryotic: C5167_006014, C5167_006319, C5167_024213, C5167_033552, C5167_048333, C5167_042497
FCS-Like Zinc finger 8/MARD1, and FCS-Like Zinc finger 1/2/3: C5167_017316, C5167_020732, C5167_011949, C5167_032405, C5167_043379
Proton/oligopeptide cotransporters: C5167_006021, C5167_022496, C5167_023180, C5167_022578, C5167_031686
Mixed, incl. Matrin/U1-C, C2H2-type zinc finger, and Splicing factor 3A subunit 1: C5167_038946, C5167_017510, C5167_015396, C5167_009626, C5167_010399, C5167_034180, C5167_034675, C5167_050487, C5167_001838, C5167_042805, C5167_046790, C5167_045978, C5167_047256
Mixed, incl. PHF5-like, and Splicing factor 3B subunit 10 (SF3b10): C5167_017510, C5167_001838, C5167_042805, C5167_046790, C5167_047256
Peptide-N4-(N-acetyl-beta-glucosaminyl)asparagine amidase A, and Bet v I type allergen: C5167_036310, C5167_038177, C5167_040585, C5167_012952, C5167_012210, C5167_005302, C5167_005304, C5167_023228, C5167_025442, C5167_010874, C5167_048901, C5167_002268
Peptide-N4-(N-acetyl-beta-glucosaminyl)asparagine amidase A, and Bet v I type allergen: C5167_036310, C5167_040585, C5167_023228, C5167_048901, C5167_002268
Peptide-N4-(N-acetyl-beta-glucosaminyl)asparagine amidase A: C5167_038177, C5167_012952, C5167_012210, C5167_025442, C5167_010874
Sodium/solute symporter superfamily, and MrfA-like Zn-binding domain: C5167_036339, C5167_036355, C5167_036354, C5167_037997, C5167_040271, C5167_039441, C5167_040743, C5167_040773, C5167_040930, C5167_040752, C5167_017283, C5167_040750, C5167_040753, C5167_041346, C5167_018675, C5167_018465, C5167_019994, C5167_018983, C5167_019803, C5167_019691, C5167_021181, C5167_014733, C5167_015411, C5167_004636, C5167_005766, C5167_005776, C5167_022373, C5167_006662, C5167_024048, C5167_022767, C5167_022799, C5167_025343, C5167_025002, C5167_025003, C5167_025004, C5167_008135, C5167_025008, C5167_008266, C5167_011460, C5167_031955, C5167_031523, C5167_034439, C5167_047946, C5167_048188, C5167_002659, C5167_002660, C5167_001729, C5167_000934, C5167_002353, C5167_044146, C5167_044881, C5167_045810, C5167_045167, C5167_045266, C5167_047582
Sodium/hydrogen exchanger family, and MrfA-like Zn-binding domain: C5167_036339, C5167_036355, C5167_036354, C5167_037997, C5167_040271, C5167_039441, C5167_040743, C5167_040773, C5167_040930, C5167_040752, C5167_017283, C5167_040750, C5167_040753, C5167_041346, C5167_018675, C5167_018465, C5167_019994, C5167_018983, C5167_015411, C5167_004636, C5167_005766, C5167_005776, C5167_022373, C5167_006662, C5167_024048, C5167_022767, C5167_022799, C5167_025002, C5167_025003, C5167_025004, C5167_025008, C5167_031955, C5167_031523, C5167_034439, C5167_047946, C5167_048188, C5167_002659, C5167_002660, C5167_001729, C5167_000934, C5167_002353, C5167_044146, C5167_044881, C5167_045810, C5167_045167, C5167_045266, C5167_047582
Sodium/hydrogen exchanger family: C5167_036339, C5167_036355, C5167_040271, C5167_039441, C5167_040743, C5167_040773, C5167_040930, C5167_040752, C5167_017283, C5167_040750, C5167_040753, C5167_041346, C5167_018675, C5167_018983, C5167_004636, C5167_005766, C5167_022373, C5167_006662, C5167_022799, C5167_025002, C5167_025003, C5167_025004, C5167_025008, C5167_034439, C5167_048188, C5167_002659, C5167_001729, C5167_000934, C5167_002353, C5167_044881, C5167_045810, C5167_045167, C5167_045266, C5167_047582
Sodium/hydrogen exchanger family, and MrfA-like Zn-binding domain: C5167_036339, C5167_036355, C5167_040271, C5167_039441, C5167_040743, C5167_040773, C5167_040752, C5167_017283, C5167_040750, C5167_040753, C5167_041346, C5167_018675, C5167_018983, C5167_004636, C5167_005766, C5167_022373, C5167_006662, C5167_022799, C5167_025002, C5167_025003, C5167_025004, C5167_025008, C5167_034439, C5167_048188, C5167_001729, C5167_002353, C5167_045810, C5167_045167, C5167_047582
Sodium/hydrogen exchanger family, and MrfA-like Zn-binding domain: C5167_036355, C5167_040271, C5167_039441, C5167_040743, C5167_040773, C5167_040752, C5167_017283, C5167_040753, C5167_041346, C5167_018675, C5167_018983, C5167_004636, C5167_005766, C5167_022373, C5167_006662, C5167_022799, C5167_025002, C5167_025003, C5167_025008, C5167_034439, C5167_001729, C5167_002353, C5167_045810, C5167_045167
Sodium/hydrogen exchanger family: C5167_036355, C5167_040743, C5167_040773, C5167_017283, C5167_040753, C5167_041346, C5167_018675, C5167_004636, C5167_022373, C5167_006662, C5167_025002, C5167_025003, C5167_001729, C5167_045810, C5167_045167
Sodium/hydrogen exchanger family: C5167_036355, C5167_040773, C5167_040753, C5167_041346, C5167_018675, C5167_022373, C5167_006662, C5167_045810
Matrin/U1-C, C2H2-type zinc finger, and Splicing factor 3A subunit 1: C5167_038946, C5167_015396, C5167_009626, C5167_034180, C5167_034675, C5167_050487
MrfA-like Zn-binding domain, and Type II CAAX prenyl endopeptidase Rce1-like: C5167_040271, C5167_039441, C5167_018983, C5167_005766, C5167_022799, C5167_034439
K(+) efflux antiporter 4/5/6-like, and Branched-chain amino acid transmembrane transporter activity: C5167_036354, C5167_018465, C5167_019994, C5167_015411, C5167_022767, C5167_044146
ABC transporter, and ABC transporters in lipid homeostasis: C5167_019803, C5167_019691, C5167_021181, C5167_008135, C5167_008266, C5167_011460
ABC transporters in lipid homeostasis: C5167_036664, C5167_037024, C5167_039420, C5167_039619, C5167_040718, C5167_018713, C5167_019692, C5167_019699, C5167_021035, C5167_020215, C5167_020212, C5167_012026, C5167_013323, C5167_015634, C5167_006600, C5167_022450, C5167_006646, C5167_008134, C5167_008514, C5167_008511, C5167_008133, C5167_008509, C5167_008906, C5167_011461, C5167_033467, C5167_033595, C5167_033598, C5167_048199, C5167_048193, C5167_050254, C5167_000189, C5167_001117, C5167_000087, C5167_000187, C5167_001134, C5167_001125, C5167_001143, C5167_002438, C5167_002436
ABC transporters in lipid homeostasis: C5167_036664, C5167_039420, C5167_039619, C5167_040718, C5167_018713, C5167_019692, C5167_019699, C5167_021035, C5167_020215, C5167_012026, C5167_013323, C5167_015634, C5167_006600, C5167_008134, C5167_008514, C5167_008906, C5167_011461, C5167_033467, C5167_033595, C5167_033598, C5167_048199, C5167_048193, C5167_050254, C5167_000189, C5167_001117, C5167_000187, C5167_001125, C5167_001143, C5167_002438, C5167_002436
ABC transporters in lipid homeostasis: C5167_036664, C5167_039619, C5167_040718, C5167_018713, C5167_019692, C5167_019699, C5167_021035, C5167_012026, C5167_013323, C5167_015634, C5167_008134, C5167_008514, C5167_008906, C5167_011461, C5167_033467, C5167_048199, C5167_048193, C5167_050254, C5167_000189, C5167_001125, C5167_002436
ABC transporters in lipid homeostasis: C5167_039619, C5167_040718, C5167_018713, C5167_019692, C5167_019699, C5167_021035, C5167_012026, C5167_015634, C5167_008134, C5167_008514, C5167_008906, C5167_048199, C5167_048193, C5167_000189, C5167_001125, C5167_002436
ABC transporters in lipid homeostasis: C5167_039619, C5167_019699, C5167_021035, C5167_012026, C5167_015634, C5167_008134, C5167_008906, C5167_048193, C5167_000189, C5167_001125, C5167_002436
ABC transporter family G domain: C5167_039619, C5167_012026, C5167_008134, C5167_000189, C5167_001125
U2 snRNP, and SF3B4, RNA recognition motif 2: C5167_038205, C5167_039423, C5167_019046, C5167_013250, C5167_014369, C5167_024943, C5167_034335, C5167_003878, C5167_002800, C5167_044361, C5167_047357
ABC transporters in lipid homeostasis: C5167_020215, C5167_006600, C5167_033595, C5167_001117, C5167_000187
Cuticle development, and ABC transporter family G domain: C5167_037024, C5167_022450, C5167_006646, C5167_008133, C5167_008509
Mixed, incl. PHF5-like, and SF3B4, RNA recognition motif 2: C5167_038205, C5167_013250, C5167_014369, C5167_034335, C5167_002800, C5167_044361
Mixed, incl. Organic solute transporter Ostalpha, and RMND1/Sif2-Sif3/Mrx10, DUF155: C5167_038821, C5167_039363, C5167_039524, C5167_017433, C5167_019216, C5167_020046, C5167_020043, C5167_012319, C5167_013708, C5167_013707, C5167_005544, C5167_005860, C5167_022662, C5167_022991, C5167_025598, C5167_008961, C5167_009166, C5167_031840, C5167_032515, C5167_034782, C5167_050792, C5167_000608, C5167_000641, C5167_042218, C5167_043076, C5167_044593, C5167_046520
Mixed, incl. Cutin transport, and 28kDa heat- and acid-stable phosphoprotein: C5167_039524, C5167_017433, C5167_020046, C5167_020043, C5167_012319, C5167_005860, C5167_025598, C5167_008961, C5167_031840, C5167_032515, C5167_034782, C5167_050792, C5167_000641, C5167_044593
28kDa heat- and acid-stable phosphoprotein, and Transmembrane protein At4g13530-like: C5167_039524, C5167_012319, C5167_025598, C5167_008961, C5167_044593
Cutin transport, and Sperm capacitation: C5167_017433, C5167_031840, C5167_032515, C5167_034782, C5167_050792
Mixed, incl. TMEM70 family, and Transmembrane protein 214: C5167_038821, C5167_019216, C5167_013708, C5167_013707, C5167_005544, C5167_022662, C5167_022991, C5167_000608, C5167_042218, C5167_046520
TMEM70 family, and Transmembrane protein 214: C5167_005544, C5167_022991, C5167_000608, C5167_042218, C5167_046520
Mixed, incl. SAM dependent carboxyl methyltransferase, and GH3 family: C5167_036644, C5167_037618, C5167_037619, C5167_038057, C5167_038413, C5167_037621, C5167_037582, C5167_040641, C5167_016977, C5167_018253, C5167_018255, C5167_019992, C5167_020158, C5167_020168, C5167_020160, C5167_020175, C5167_012086, C5167_015408, C5167_005676, C5167_004643, C5167_005284, C5167_021862, C5167_007141, C5167_021716, C5167_021715, C5167_022829, C5167_023643, C5167_023742, C5167_023546, C5167_024234, C5167_009861, C5167_010170, C5167_010147, C5167_010162, C5167_010815, C5167_031476, C5167_032700, C5167_031477, C5167_033190, C5167_032981, C5167_033132, C5167_033599, C5167_035194, C5167_048195, C5167_050153, C5167_049121, C5167_049510, C5167_000306, C5167_001227, C5167_001257, C5167_001242, C5167_002394, C5167_044438, C5167_045801, C5167_047715, C5167_047714
Mixed, incl. SAM dependent carboxyl methyltransferase, and Sialidase: C5167_036644, C5167_037618, C5167_037619, C5167_038057, C5167_038413, C5167_037621, C5167_037582, C5167_040641, C5167_018253, C5167_018255, C5167_019992, C5167_020158, C5167_020168, C5167_020160, C5167_020175, C5167_015408, C5167_005676, C5167_004643, C5167_005284, C5167_021862, C5167_007141, C5167_022829, C5167_023742, C5167_023546, C5167_024234, C5167_010170, C5167_010147, C5167_010162, C5167_010815, C5167_032700, C5167_032981, C5167_033132, C5167_033599, C5167_035194, C5167_048195, C5167_050153, C5167_049121, C5167_049510, C5167_001227, C5167_001257, C5167_001242, C5167_002394, C5167_045801, C5167_047715, C5167_047714
Mixed, incl. Methyltransferase, alpha-helical capping domain, and Sialidase: C5167_037618, C5167_037619, C5167_038057, C5167_038413, C5167_037621, C5167_037582, C5167_040641, C5167_018255, C5167_019992, C5167_020168, C5167_020160, C5167_020175, C5167_015408, C5167_004643, C5167_021862, C5167_007141, C5167_024234, C5167_010170, C5167_010147, C5167_010162, C5167_010815, C5167_035194, C5167_048195, C5167_001227, C5167_001242, C5167_002394, C5167_047715, C5167_047714
Mixed, incl. Methyltransferase, alpha-helical capping domain, and Sialidase: C5167_037618, C5167_038413, C5167_037621, C5167_040641, C5167_018255, C5167_019992, C5167_020160, C5167_020175, C5167_015408, C5167_004643, C5167_024234, C5167_010170, C5167_010815, C5167_035194, C5167_048195, C5167_001227, C5167_047715, C5167_047714
Mixed, incl. Sialidase, and Methyltransferase, alpha-helical capping domain: C5167_037618, C5167_038413, C5167_018255, C5167_019992, C5167_020160, C5167_020175, C5167_015408, C5167_004643, C5167_024234, C5167_035194, C5167_048195, C5167_047715, C5167_047714
